O-Antigen nucleotide sugar biosynthesis - Rubrivivax benzoatilyticus
KEGG pathway rbn00541
Organism: Rubrivivax benzoatilyticus (Prokaryotes > Bacteria > Betaproteobacteria > Rubrivivax)
Projected from a reference pathway through KEGG orthologs, so not all of it need apply to this organism.
Class: Metabolism > Glycan biosynthesis and metabolism

## CMP-KDO biosynthesis, ribulose-5P => CMP-KDO (module M00063, complete in this genome)
1. D-Ribulose 5-phosphate <=> D-Arabinose 5-phosphate. D-Arabinose 5-phosphate <=> D-Ribulose 5-phosphate (R01530, EC 5.3.1.13). Catalysed by arabinose-5-phosphate isomerase: RBXJA2T_07533.
2. D-Arabinose 5-phosphate => 3-Deoxy-D-manno-octulosonate 8-phosphate. 3-Deoxy-D-manno-octulosonate 8-phosphate + Orthophosphate <=> Phosphoenolpyruvate + D-Arabinose 5-phosphate + H2O (R03254, EC 2.5.1.55). Catalysed by 2-dehydro-3-deoxyphosphooctonate aldolase (KDO 8-P synthase): RBXJA2T_12397.
3. 3-Deoxy-D-manno-octulosonate 8-phosphate => 3-Deoxy-D-manno-octulosonate. 3-Deoxy-D-manno-octulosonate 8-phosphate + H2O <=> 3-Deoxy-D-manno-octulosonate + Orthophosphate (R03350, EC 3.1.3.45). Catalysed by 3-deoxy-D-manno-octulosonate 8-phosphate phosphatase (KDO 8-P phosphatase): RBXJA2T_07538.
4. 3-Deoxy-D-manno-octulosonate => CMP-3-deoxy-D-manno-octulosonate. CTP + 3-Deoxy-D-manno-octulosonate <=> Diphosphate + CMP-3-deoxy-D-manno-octulosonate (R03351, EC 2.7.7.38). Catalysed by 3-deoxy-manno-octulosonate cytidylyltransferase (CMP-KDO synthetase): RBXJA2T_10324.

## dTDP-L-Rha biosynthesis, Glc-1P => dTDP-L-Rha (module M00793, complete in this genome)
1. D-Glucose 1-phosphate => dTDP-glucose. dTTP + D-Glucose 1-phosphate <=> Diphosphate + dTDP-glucose (R02328, EC 2.7.7.24). Catalysed by glucose-1-phosphate thymidylyltransferase: RBXJA2T_06645.
2. dTDP-glucose => dTDP-4-oxo-6-deoxy-D-glucose. dTDP-glucose <=> dTDP-4-oxo-6-deoxy-D-glucose + H2O (R06513, EC 4.2.1.46). Catalysed by dTDP-glucose 4,6-dehydratase: RBXJA2T_06655.
3. dTDP-4-oxo-6-deoxy-D-glucose <=> dTDP-4-dehydro-beta-L-rhamnose (R06514, EC 5.1.3.13). Catalysed by dTDP-4-dehydrorhamnose 3,5-epimerase: RBXJA2T_06640.
4. dTDP-4-dehydro-beta-L-rhamnose => dTDP-L-rhamnose. dTDP-L-rhamnose + NADP+ <=> dTDP-4-dehydro-beta-L-rhamnose + NADPH + H+ (R02777, EC 1.1.1.133). Catalysed by dTDP-4-dehydrorhamnose reductase: RBXJA2T_06650.

## GDP-6-deoxy-Tal biosynthesis, GDP-Man => GDP-6-deoxy-Tal (module M01019, complete in this genome)
1. GDP-mannose => GDP-4-dehydro-6-deoxy-D-mannose. GDP-mannose <=> GDP-4-dehydro-6-deoxy-D-mannose + H2O (R00888, EC 4.2.1.47). Catalysed by GDPmannose 4,6-dehydratase: RBXJA2T_06505.
2. GDP-4-dehydro-6-deoxy-D-mannose => GDP-6-deoxy-D-talose. GDP-6-deoxy-D-talose + NAD+ <=> GDP-4-dehydro-6-deoxy-D-mannose + NADH + H+ (R03396, EC 1.1.1.135). Catalysed by GDP-6-deoxy-D-talose 4-dehydrogenase: RBXJA2T_06510. Alternatively: GDP-6-deoxy-D-talose + NADP+ <=> GDP-4-dehydro-6-deoxy-D-mannose + NADPH + H+ (R03398, EC 1.1.1.135). Catalysed by GDP-6-deoxy-D-talose 4-dehydrogenase: RBXJA2T_06510.

## ADP-LDmanHep biosynthesis, sedoheptulose-7P => ADP-LDmanHep (module M00064, partly present)
1. Sedoheptulose 7-phosphate <=> D-glycero-beta-D-manno-Heptose 7-phosphate (R05645, EC 5.3.1.28). Catalysed by D-sedoheptulose 7-phosphate isomerase: RBXJA2T_05098, RBXJA2T_05553, RBXJA2T_06535.
2. D-glycero-beta-D-manno-Heptose 7-phosphate => D-glycero-beta-D-manno-Heptose 1,7-bisphosphate. ATP + D-glycero-beta-D-manno-Heptose 7-phosphate <=> ADP + D-glycero-beta-D-manno-Heptose 1,7-bisphosphate (R05646, EC 2.7.1.167). Catalysed by D-glycero-beta-D-manno-heptose-7-phosphate kinase: RBXJA2T_05558.
3. D-glycero-beta-D-manno-Heptose 1,7-bisphosphate => D-glycero-beta-D-manno-Heptose 1-phosphate. D-glycero-beta-D-manno-Heptose 1,7-bisphosphate + H2O <=> D-glycero-beta-D-manno-Heptose 1-phosphate + Orthophosphate (R05647, EC 3.1.3.82). Catalysed by D-glycero-D-manno-heptose 1,7-bisphosphate phosphatase: RBXJA2T_02951, RBXJA2T_05568.
4. D-glycero-beta-D-manno-Heptose 1-phosphate => ADP-D-glycero-beta-D-manno-heptose. ATP + D-glycero-beta-D-manno-Heptose 1-phosphate <=> Diphosphate + ADP-D-glycero-beta-D-manno-heptose (R05644, EC 2.7.7.70). Catalysed by D-glycero-beta-D-manno-heptose 1-phosphate adenylyltransferase: RBXJA2T_05563.
5. ADP-D-glycero-beta-D-manno-heptose => ADP-L-glycero-beta-D-manno-heptose. Reaction R05176. No gene is listed for this step.

## UDP-ManNAc3NAcA biosynthesis, UDP-GlcNAc => UDP-ManNAc3NAcA (module M01035, partly present)
1. UDP-N-acetyl-alpha-D-glucosamine => UDP-N-acetyl-2-amino-2-deoxy-D-glucuronate. UDP-N-acetyl-alpha-D-glucosamine + 2 NAD+ + H2O <=> UDP-N-acetyl-2-amino-2-deoxy-D-glucuronate + 2 NADH + 2 H+ (R00421, EC 1.1.1.136). Catalysed by UDP-N-acetyl-D-glucosamine/UDP-N-acetyl-D-galactosamine dehydrogenase: RBXJA2T_05763.
2. UDP-N-acetyl-2-amino-2-deoxy-D-glucuronate => UDP-2-acetamido-2-deoxy-alpha-D-ribo-hex-3-uluronate. UDP-N-acetyl-2-amino-2-deoxy-D-glucuronate + NAD+ <=> UDP-2-acetamido-2-deoxy-alpha-D-ribo-hex-3-uluronate + NADH + H+ (R10140, EC 1.1.1.335). Catalysed by UDP-N-acetyl-2-amino-2-deoxyglucuronate dehydrogenase: RBXJA2T_06710.
3. UDP-2-acetamido-2-deoxy-alpha-D-ribo-hex-3-uluronate => UDP-2-acetamido-3-amino-2,3-dideoxy-alpha-D-glucuronate. UDP-2-acetamido-2-deoxy-alpha-D-ribo-hex-3-uluronate + L-Glutamate <=> UDP-2-acetamido-3-amino-2,3-dideoxy-alpha-D-glucuronate + 2-Oxoglutarate (R10141, EC 2.6.1.98). Catalysed by UDP-2-acetamido-2-deoxy-ribo-hexuluronate aminotransferase: RBXJA2T_06700.
4. UDP-2-acetamido-3-amino-2,3-dideoxy-alpha-D-glucuronate => UDP-2,3-diacetamido-2,3-dideoxy-alpha-D-glucuronate. Acetyl-CoA + UDP-2-acetamido-3-amino-2,3-dideoxy-alpha-D-glucuronate <=> CoA + UDP-2,3-diacetamido-2,3-dideoxy-alpha-D-glucuronate (R10100, EC 2.3.1.201). Catalysed by UDP-2-acetamido-3-amino-2,3-dideoxy-glucuronate N-acetyltransferase: RBXJA2T_06705.
5. UDP-2,3-diacetamido-2,3-dideoxy-alpha-D-glucuronate => UDP-2,3-diacetamido-2,3-dideoxy-alpha-D-mannuronate. Reaction R09600. No gene is listed for this step.

## GDP-DDmanHep biosynthesis, sedoheptulose-7P => GDP-DDmanHep (module M01028, partly present)
1. Sedoheptulose 7-phosphate <=> D-glycero-alpha-D-manno-Heptose 7-phosphate (R09769, EC 5.3.1.28). Catalysed by D-sedoheptulose 7-phosphate isomerase: RBXJA2T_05098, RBXJA2T_05553, RBXJA2T_06535.
2. D-glycero-alpha-D-manno-Heptose 7-phosphate => D-glycero-alpha-D-manno-Heptose 1,7-bisphosphate. Reaction R09770. No gene is listed for this step.
3. D-glycero-alpha-D-manno-Heptose 1,7-bisphosphate => D-glycero-alpha-D-manno-Heptose 1-phosphate. D-glycero-alpha-D-manno-Heptose 1,7-bisphosphate + H2O <=> D-glycero-alpha-D-manno-Heptose 1-phosphate + Orthophosphate (R09771, EC 3.1.3.83). Catalysed by D-glycero-D-manno-heptose 1,7-bisphosphate phosphatase: RBXJA2T_02951, RBXJA2T_05568.
4. D-glycero-alpha-D-manno-Heptose 1-phosphate => GDP-D-glycero-alpha-D-manno-heptose. Reaction R09772. No gene is listed for this step.

## Further reactions
  UDP-glucose => UDP-glucuronate. UDP-glucose + H2O + 2 NAD+ <=> UDP-glucuronate + 2 NADH + 2 H+ (R00286, EC 1.1.1.22). Catalysed by UDPglucose 6-dehydrogenase: RBXJA2T_07060.
  CDP-4-dehydro-6-deoxy-D-glucose => CDP-4-dehydro-3,6-dideoxy-D-glucose. CDP-4-dehydro-3,6-dideoxy-D-glucose + NAD+ + H2O <=> CDP-4-dehydro-6-deoxy-D-glucose + NADH + H+ (R03391, EC 1.17.1.1). Catalysed by CDP-4-dehydro-6-deoxyglucose reductase, E3: RBXJA2T_09257.
  CDP-4-dehydro-6-deoxy-D-glucose => CDP-4-dehydro-3,6-dideoxy-D-glucose. CDP-4-dehydro-3,6-dideoxy-D-glucose + NADP+ + H2O <=> CDP-4-dehydro-6-deoxy-D-glucose + NADPH + H+ (R03392, EC 1.17.1.1). Catalysed by CDP-4-dehydro-6-deoxyglucose reductase, E3: RBXJA2T_09257.
  UDP-N-acetyl-D-galactosamine => UDP-N-acetyl-D-galactosaminuronic acid. UDP-N-acetyl-D-galactosamine + 2 NAD+ + H2O <=> UDP-N-acetyl-D-galactosaminuronic acid + 2 NADH + 2 H+ (R06894, EC 1.1.1.-). Catalysed by UDP-N-acetyl-D-glucosamine/UDP-N-acetyl-D-galactosamine dehydrogenase: RBXJA2T_05763.
  UDP-N-acetyl-alpha-D-glucosamine <=> UDP-N-acetyl-D-mannosamine (R00420, EC 5.1.3.14). Catalysed by UDP-N-acetylglucosamine 2-epimerase (non-hydrolysing): RBXJA2T_05343.
  D-Mannose 1-phosphate <=> GDP-mannose. GTP + D-Mannose 1-phosphate <=> Diphosphate + GDP-mannose (R00885, EC 2.7.7.13). Catalysed by mannose-1-phosphate guanylyltransferase / mannose-6-phosphate isomerase: RBXJA2T_06630, RBXJA2T_07065.
  D-Glucose 1-phosphate <=> UDP-glucose. UTP + D-Glucose 1-phosphate <=> Diphosphate + UDP-glucose (R00289, EC 2.7.7.9). Catalysed by UTP--glucose-1-phosphate uridylyltransferase: RBXJA2T_09287.
  N-Acetyl-alpha-D-glucosamine 1-phosphate => UDP-N-acetyl-alpha-D-glucosamine. UTP + N-Acetyl-alpha-D-glucosamine 1-phosphate <=> Diphosphate + UDP-N-acetyl-alpha-D-glucosamine (R00416, EC 2.7.7.23). Catalysed by bifunctional UDP-N-acetylglucosamine pyrophosphorylase / glucosamine-1-phosphate N-acetyltransferase: RBXJA2T_17881.

## Modules complete in this genome
  CMP-KDO biosynthesis, ribulose-5P => CMP-KDO (M00063)
  dTDP-L-Rha biosynthesis, Glc-1P => dTDP-L-Rha (M00793)
  GDP-6-deoxy-Tal biosynthesis, GDP-Man => GDP-6-deoxy-Tal (M01019)
